Glutamate biosynthesis I

Organism: Quercus lobata
Source: Plant Reactome R-QLO-1119596; GO: L-glutamate biosynthetic process (GO:0097054)

Inferred computationally, by protein orthology, from the curated rice pathway; names of forms and residue numbers follow that pathway's proteins.

Part of: Amino acid biosynthesis

Steps:

Reaction 1: glutamate synthase (NADPH)
Inputs: L-Gln + 2OG + NADPH + H+
Outputs: 2 L-Glu + NADP+
Compartment: plastid stroma
Enzyme or catalyst: glutamate synthase (NADPH) [cytosol], glutamate synthase (NADPH) activity (EC 1.4.1.13)
Where:
  L-Gln = L-glutamine zwitterion
  2OG = 2-oxoglutarate(2-)
  L-Glu = L-glutamate(1-)
  glutamate synthase (NADPH) = any of Homologues of hydroxyacid oxidase 1 (LOC_OS07G42440.1), Homologues of hydroxyacid oxidase 1 (LOC_OS03G57220.1)
  Homologues of hydroxyacid oxidase 1 (LOC_OS07G42440.1) = any of QL05p003554, LOC115988890, QL05p003436, QL05p003388, QL05p003625, LOC115988888, QL05p003548, LOC115959305, QL05p003433
  Homologues of hydroxyacid oxidase 1 (LOC_OS03G57220.1) = any of LOC115991847, LOC115986465

Genes (11): LOC115959305, LOC115986465, LOC115988888, LOC115988890, LOC115991847, QL05p003388, QL05p003433, QL05p003436, QL05p003548, QL05p003554, QL05p003625